AGORA2 Eggerthella lenta CC75D52: Tyrosine metabolism
Organism: Eggerthella lenta CC75D52
7 reactions and 12 genes.

- 3,4-Dihydroxymandelaldehyde + H+ + NADH ⇌ 3,4-Dihydroxyphenylethyleneglycol + NAD+ in the cytosol. 3, 4-Dihydroxyphenylethyleneglycol:NAD+ Oxidoreductase (EC 1.1.1.1), encoded by Eggerthella_lenta_CC75D52.CDS.136 or Eggerthella_lenta_CC75D52.CDS.136_CDS.
- L-dopa + H+ → CO2 + Dopamine in the cytosol. 3-Hydroxy-L-Tyrosine Carboxy-Lyase (EC 4.1.1.28), encoded by Eggerthella_lenta_CC75D52.CDS.1286_CDS or Eggerthella_lenta_CC75D52.CDS.1286.
- 5-Carboxy-2-oxohept-3-enedioate + H+ → 2-Hydroxyhepta-2-4-dienedioate + CO2 in the cytosol. 5 carboxy 2 oxohept 3 enedioate decarboxylation (EC 4.1.1.68), encoded by Eggerthella_lenta_CC75D52.CDS.2637_CDS or Eggerthella_lenta_CC75D52.CDS.2637.
- NAD+ + Prephenate → 3-(4-hydroxyphenyl)pyruvate + CO2 + NADH in the cytosol. prephenate dehydrogenase (EC 1.3.1.12), encoded by Eggerthella_lenta_CC75D52.CDS.643_CDS or Eggerthella_lenta_CC75D52.CDS.643.
- 2-Oxoglutarate + L-tyrosine ⇌ 3-(4-hydroxyphenyl)pyruvate + L-glutamate in the cytosol. Tyrosine Transaminase (EC 2.6.1.1, 2.6.1.5, 2.6.1.57, 2.6.1.9), encoded by (Eggerthella_lenta_CC75D52.CDS.1988_CDS or Eggerthella_lenta_CC75D52.CDS.1988) or (Eggerthella_lenta_CC75D52.CDS.1988 or Eggerthella_lenta_CC75D52.CDS.1988_CDS) or (unknown gene and (Eggerthella_lenta_CC75D52.CDS.527 or Eggerthella_lenta_CC75D52.CDS.527_CDS)).
- NADP+ + Prephenate → 3-(4-hydroxyphenyl)pyruvate + CO2 + NADPH in the cytosol. PrephenateNADP+ oxidoreductase(decarboxylating) (EC 1.3.1.13), encoded by Eggerthella_lenta_CC75D52.CDS.643_CDS or Eggerthella_lenta_CC75D52.CDS.643.
- H+ + L-tyrosine → CO2 + Tyramine in the cytosol. L-Tyrosine Carboxy-Lyase (EC 4.1.1.25, 4.1.1.28), encoded by Eggerthella_lenta_CC75D52.CDS.1286 or Eggerthella_lenta_CC75D52.CDS.1286_CDS.